# Terpenoid backbone biosynthesis - Tahibacter amnicola
KEGG pathway tamn00900
Organism: Tahibacter amnicola (Prokaryotes > Bacteria > other Gammaproteobacteria > Tahibacter)
Derived from the reference map by orthology, which does not show that the pathway is active here.
Class: Metabolism > Metabolism of terpenoids and polyketides

Terpenoids, also known as isoprenoids, are a large class of natural products consisting of isoprene (C5) units. There are two biosynthetic pathways, the mevalonate pathway and the non-mevalonate pathway or the MEP/DOXP pathway, for the terpenoid building blocks: isopentenyl diphosphate (IPP) and dimethylallyl diphosphate (DMAPP). The action of prenyltransferases then generates higher-order building blocks: geranyl diphosphate (GPP), farsenyl diphosphate (FPP), and geranylgeranyl diphosphate (GGPP), which are the precursors of monoterpenoids (C10), sesquiterpenoids (C15), and diterpenoids (C20), respectively. Condensation of these building blocks gives rise to the precursors of sterols (C30) and carotenoids (C40). The MEP/DOXP pathway is absent in higher animals and fungi, but in green plants the MEP/DOXP and mevalonate pathways co-exist in separate cellular compartments. The MEP/DOXP pathway, operating in the plastids, is responsible for the formation of essential oil monoterpenes and linalyl acetate, some sesquiterpenes, diterpenes, and carotenoids and phytol. The mevalonate pathway, operating in the cytosol, gives rise to triterpenes, sterols, and most sesquiterpenes.

## C5 isoprenoid biosynthesis, non-mevalonate pathway (module M00096, partly present)
1) D-Glyceraldehyde 3-phosphate + Pyruvate <=> 1-Deoxy-D-xylulose 5-phosphate. Pyruvate + D-Glyceraldehyde 3-phosphate <=> 1-Deoxy-D-xylulose 5-phosphate + CO2 (R05636, EC 2.2.1.7). Catalysed by 1-deoxy-D-xylulose-5-phosphate synthase: dxs (N4264_07060).
2) 1-Deoxy-D-xylulose 5-phosphate => 2-C-Methyl-D-erythritol 4-phosphate. 2-C-Methyl-D-erythritol 4-phosphate + NADP+ <=> 1-Deoxy-D-xylulose 5-phosphate + NADPH + H+ (R05688, EC 1.1.1.267). Catalysed by 1-deoxy-D-xylulose-5-phosphate reductoisomerase: N4264_18875.
3) 2-C-Methyl-D-erythritol 4-phosphate => 4-(Cytidine 5'-diphospho)-2-C-methyl-D-erythritol. 2-C-Methyl-D-erythritol 4-phosphate + CTP <=> 4-(Cytidine 5'-diphospho)-2-C-methyl-D-erythritol + Diphosphate (R05633, EC 2.7.7.60). Catalysed by 2-C-methyl-D-erythritol 4-phosphate cytidylyltransferase: ispD (N4264_08770).
4) 4-(Cytidine 5'-diphospho)-2-C-methyl-D-erythritol => 2-Phospho-4-(cytidine 5'-diphospho)-2-C-methyl-D-erythritol. 4-(Cytidine 5'-diphospho)-2-C-methyl-D-erythritol + ATP <=> 2-Phospho-4-(cytidine 5'-diphospho)-2-C-methyl-D-erythritol + ADP (R05634, EC 2.7.1.148). Catalysed by 4-diphosphocytidyl-2-C-methyl-D-erythritol kinase: ispE (N4264_22190).
5) 2-Phospho-4-(cytidine 5'-diphospho)-2-C-methyl-D-erythritol => 2-C-Methyl-D-erythritol 2,4-cyclodiphosphate. 2-Phospho-4-(cytidine 5'-diphospho)-2-C-methyl-D-erythritol <=> 2-C-Methyl-D-erythritol 2,4-cyclodiphosphate + CMP (R05637, EC 4.6.1.12). Catalysed by 2-C-methyl-D-erythritol 2,4-cyclodiphosphate synthase: ispF (N4264_08775).
6) 2-C-Methyl-D-erythritol 2,4-cyclodiphosphate => 1-Hydroxy-2-methyl-2-butenyl 4-diphosphate. 2-C-Methyl-D-erythritol 2,4-cyclodiphosphate + 2 Reduced ferredoxin <=> 1-Hydroxy-2-methyl-2-butenyl 4-diphosphate + H2O + 2 Oxidized ferredoxin (R08689, EC 1.17.7.1). Catalysed by (E)-4-hydroxy-3-methylbut-2-enyl-diphosphate synthase: ispG (N4264_12100). Alternatively: 1-Hydroxy-2-methyl-2-butenyl 4-diphosphate + H2O + Oxidized flavodoxin <=> 2-C-Methyl-D-erythritol 2,4-cyclodiphosphate + Reduced flavodoxin (R10859, EC 1.17.7.3). Catalysed by (E)-4-hydroxy-3-methylbut-2-enyl-diphosphate synthase: ispG.
7) 1-Hydroxy-2-methyl-2-butenyl 4-diphosphate => Isopentenyl diphosphate. 1-Hydroxy-2-methyl-2-butenyl 4-diphosphate + 2 Reduced ferredoxin + 2 H+ <=> Isopentenyl diphosphate + 2 Oxidized ferredoxin + H2O (R05884, EC 1.17.7.4). Catalysed by 4-hydroxy-3-methylbut-2-en-1-yl diphosphate reductase: ispH (N4264_20955).
8) Isopentenyl diphosphate <=> Dimethylallyl diphosphate. Reaction R01123. No gene is listed for this step.

## C10-C20 isoprenoid biosynthesis, bacteria (module M00364, partly present)
1) Dimethylallyl diphosphate + Isopentenyl diphosphate => Geranyl diphosphate. Dimethylallyl diphosphate + Isopentenyl diphosphate <=> Diphosphate + Geranyl diphosphate (R01658, EC 2.5.1.1). Catalysed by farnesyl diphosphate synthase: ispA (N4264_09705).
2) Geranyl diphosphate + Isopentenyl diphosphate => trans,trans-Farnesyl diphosphate. Geranyl diphosphate + Isopentenyl diphosphate <=> Diphosphate + trans,trans-Farnesyl diphosphate (R02003, EC 2.5.1.10). Catalysed by farnesyl diphosphate synthase: ispA.
3) trans,trans-Farnesyl diphosphate + Isopentenyl diphosphate => Geranylgeranyl diphosphate. Reaction R02061. No gene is listed for this step.

## Further reactions
Acetyl-CoA <=> Acetoacetyl-CoA. 2 Acetyl-CoA <=> CoA + Acetoacetyl-CoA (R00238, EC 2.3.1.9). Catalysed by acetyl-CoA C-acetyltransferase: N4264_02095, N4264_19070.
1-Hydroxy-2-methyl-2-butenyl 4-diphosphate => Dimethylallyl diphosphate. Dimethylallyl diphosphate + 2 Oxidized ferredoxin + H2O <=> 1-Hydroxy-2-methyl-2-butenyl 4-diphosphate + 2 Reduced ferredoxin + 2 H+ (R08210, EC 1.17.7.4). Catalysed by 4-hydroxy-3-methylbut-2-en-1-yl diphosphate reductase: ispH.
trans,trans-Farnesyl diphosphate => di-trans,poly-cis-Undecaprenyl diphosphate. trans,trans-Farnesyl diphosphate + 8 Isopentenyl diphosphate <=> di-trans,poly-cis-Undecaprenyl diphosphate + 8 Diphosphate (R06447, EC 2.5.1.31). Catalysed by undecaprenyl diphosphate synthase: uppS (N4264_18865).
trans,trans-Farnesyl diphosphate => all-trans-Octaprenyl diphosphate. trans,trans-Farnesyl diphosphate + 5 Isopentenyl diphosphate <=> all-trans-Octaprenyl diphosphate + 5 Diphosphate (R09248, EC 2.5.1.90). Catalysed by octaprenyl-diphosphate synthase: N4264_20795.

## Compounds on the reference map, across all species
Pyruvate; Acetyl-CoA; D-Glyceraldehyde 3-phosphate; Isopentenyl diphosphate; Dimethylallyl diphosphate; Acetoacetyl-CoA; Geranyl diphosphate; Geranylgeranyl diphosphate; (S)-3-Hydroxy-3-methylglutaryl-CoA; (R)-Mevalonate; trans,trans-Farnesyl diphosphate; (R)-5-Phosphomevalonate; (2E,6E)-Farnesol; (R)-5-Diphosphomevalonate; all-trans-Hexaprenyl diphosphate; cis-1,4-Polyisoprene; 2-trans,6-trans-Farnesal; all-trans-Nonaprenyl diphosphate; all-trans-Octaprenyl diphosphate; all-trans-Heptaprenyl diphosphate; Protein C-terminal S-farnesyl-L-cysteine; di-trans,poly-cis-Undecaprenyl diphosphate; Protein C-terminal S-farnesyl-L-cysteine methyl ester; Phytyl diphosphate; ditrans,polycis-Polyprenyl diphosphate; Polyprenol; 2-C-Methyl-D-erythritol 4-phosphate; 4-(Cytidine 5'-diphospho)-2-C-methyl-D-erythritol; 2-Phospho-4-(cytidine 5'-diphospho)-2-C-methyl-D-erythritol; 1-Deoxy-D-xylulose 5-phosphate; 2-C-Methyl-D-erythritol 2,4-cyclodiphosphate; 1-Hydroxy-2-methyl-2-butenyl 4-diphosphate; Isoprene; 2-cis,6-trans-Farnesyl diphosphate; all-trans-Decaprenyl diphosphate; trans,octacis-Decaprenyl diphosphate; Farnesylcysteine; 2-cis,6-cis-Farnesyl diphosphate; tritrans,heptacis-Undecaprenyl diphosphate; trans,polycis-Polyprenyl diphosphate; S-Farnesyl protein; trans,trans-Farnesyl phosphate; Isopentenyl phosphate; (R)-Mevalonate 3-phosphate; (R)-Mevalonate 3,5-bisphosphate; trans-Anhydromevalonate 5-phosphate

## Related pathways
Glycolysis / Gluconeogenesis; Ubiquinone and other terpenoid-quinone biosynthesis; Cysteine and methionine metabolism
